5-phospho-alpha-D-ribose 1-diphosphate biosynthesis in Mogibacterium pumilum

Class: Metabolic intermediate biosynthesis. Proteins placed by automatic annotation (unreviewed entries).

Sub-pathway: 5-phospho-alpha-D-ribose 1-diphosphate from D-ribose 5-phosphate (route I)
Step 1 of 1: ribose-phosphate diphosphokinase (EC 2.7.6.1). Genes: prs (AXF17_05160, A0A223ASE6)
  D-ribose 5-phosphate + ATP = 5-phospho-alpha-D-ribose 1-diphosphate + AMP + H(+) [RHEA:15609]
